Multi-process regulation > calcium-dependent signalling > calcium sensor (CaM)
Miscanthus sinensis, MapMan bin assignment (PLAZA 5.0)

Identifier: 27.7.1
Parent bin: Multi-process regulation > calcium-dependent signalling

Genes assigned to this bin (8):
Misin02G362500 Misin01G372200 Misin04G402100 Misin16G181700 Misin05G123700 Misin06G106500 Misin17G181600 Misin03G366800
